Organism: Thellungiella parvula
Source: PlantRegMap
Method: promoter scan with the factor's binding motif, no further support

Genes with the motif in their promoter (136):
Tp1g03800, Tp1g06520, Tp1g06890, Tp1g07460, Tp1g08640, Tp1g09640, Tp1g11130, Tp1g12730, Tp1g14600, Tp1g14700, Tp1g15060, Tp1g15070, Tp1g15930, Tp1g16640, Tp1g19200, Tp1g24040, Tp1g24550, Tp1g27630, Tp1g28360, Tp1g34500, Tp1g38150, Tp1g38350, Tp2g03940, Tp2g05910, Tp2g06960,
Tp2g07110, Tp2g10250, Tp2g10310, Tp2g13840, Tp2g13850, Tp2g16740, Tp2g16770, Tp2g17360, Tp2g17720, Tp2g17730, Tp2g20340, Tp2g22910, Tp2g24040, Tp2g27300, Tp2g27690, Tp2g27910, Tp2g29010, Tp2g29150, Tp2g29170, Tp2g30450, Tp3g00440, Tp3g00510, Tp3g02340, Tp3g02350, Tp3g03900,
Tp3g04100, Tp3g07070, Tp3g08930, Tp3g12910, Tp3g15400, Tp3g17610, Tp3g21220, Tp3g21950, Tp3g24030, Tp3g26130, Tp3g28110, Tp3g31460, Tp3g31480, Tp3g33890, Tp3g33980, Tp4g01280, Tp4g01460, Tp4g02540, Tp4g03970, Tp4g06310, Tp4g12240, Tp4g12350, Tp4g12500, Tp4g13340, Tp4g13440,
Tp4g14890, Tp4g15900, Tp4g17130, Tp4g18940, Tp4g19510, Tp4g19910, Tp4g22830, Tp4g26850, Tp4g27490, Tp4g28060, Tp4g28630, Tp4g28920, Tp5g02780, Tp5g06590, Tp5g10720, Tp5g10770, Tp5g11130, Tp5g12890, Tp5g13450, Tp5g14040, Tp5g16000, Tp5g16350, Tp5g16660, Tp5g17760, Tp5g25790,
Tp5g25870, Tp5g33010, Tp5g33060, Tp5g35800, Tp6g04900, Tp6g05130, Tp6g10190, Tp6g11850, Tp6g13100, Tp6g13280, Tp6g15400, Tp6g21630, Tp6g25390, Tp6g26600, Tp6g28460, Tp6g30380, Tp6g30820, Tp6g32910, Tp6g33290, Tp6g39700, Tp6g39790, Tp7g02570, Tp7g02660, Tp7g06870, Tp7g09010,
Tp7g10330, Tp7g13050, Tp7g13690, Tp7g14330, Tp7g16620, Tp7g17290, Tp7g19040, Tp7g24860, Tp7g30790, Tp7g33130, Tp7g37190

Regulon: Tp3g14650 targets
